A KEGG organism pathway
Organism: Mycolicibacterium smegmatis MC2 155 (Prokaryotes > Bacteria > Actinomycetota > Mycolicibacterium)
The steps and any description are KEGG's general ones. This genome's genes are matched to them by orthology.

## Genes
* nth (MSMEI_6027): DNA-(Apurinic or apyrimidinic site) lyase / endonuclease III [K10773; EC 3.2.2.-, 4.2.99.18]
* ung (MSMEI_2339): Uracil-DNA glycosylase [K03648; EC 3.2.2.27]
* mutY (MSMEI_5923): A/G-specific adenine glycosylase [K03575; EC 3.2.2.31]
* MSMEI_3670: DNA-3-methyladenine glycosylase [K03652; EC 3.2.2.21]
* mutM (MSMEI_2358): Formamidopyrimidine-DNA glycosylase [K10563; EC 3.2.2.23, 4.2.99.18]
* MSMEI_5392: DNA glycosylase [K10563; EC 3.2.2.23, 4.2.99.18]
* nei (MSMEI_1714): DNA glycosylase/endonuclease [K05522; EC 3.2.2.-, 4.2.99.18]
* MSMEI_4565: Putative DNA glycosylase Mb2491c [K05522; EC 3.2.2.-, 4.2.99.18]
* MSMEI_4798: DNA-3-methyladenine glycosylase II / DNA-O6-methylguanine--protein-cysteine S-methyltransferase / Transcriptional regulator Ada [K13529; EC 3.2.2.21]
* tagA (MSMEI_4956): DNA-3-methyladenine glycosylase [K01246; EC 3.2.2.20]
* MSMEI_0259: Phage SPO1 DNA polymerase-related protein [K21929; EC 3.2.2.27]
* MSMEI_4903: Uracil DNA glycosylase [K21929; EC 3.2.2.27]
* xthA (MSMEI_0810): Exodeoxyribonuclease III protein XthA [K01142; EC 3.1.11.2]
* MSMEI_1617: Exodeoxyribonuclease III Xth [K01142; EC 3.1.11.2]
* nfo (MSMEI_1344): Endonuclease IV [K01151; EC 3.1.21.2]
* polA (MSMEI_3749): DNA polymerase I [K02335; EC 2.7.7.7]
* ligA (MSMEI_2302): DNA ligase [K01972; EC 6.5.1.2]

The pathway described above: Base excision repair - Mycolicibacterium smegmatis MC2 155
KEGG pathway msg03410
Class: Genetic Information Processing > Replication and repair
